Path2Models BMID000000142021: Aminoacyl-tRNA biosynthesis
Organism: Pyrobaculum oguniense (strain DSM 13380 / JCM 10595 / TE7)
22 reactions and 25 genes.
The model assigns no subsystems; reactions are grouped by the KEGG pathway of their KEGG reaction, so a group may be only a fragment of its pathway. Arrows are two-way because the pipeline did not curate directions.

reaction | equation | compartment | EC | gene rule | PMID
MNXR55176_i: L-Cysteine:tRNA(Cys) ligase (AMP-forming) | H(+) + ATP + L-cysteine zwitterion + tRNA(Cys) <-> diphosphate(3-) + AMP + L-cysteinyl-tRNA(Cys) | intracellular | 6.1.1.16 | Pogu_2425 | -
MNXR48752_i: L-glutamate:tRNA(Glu) ligase (AMP-forming) | ATP + L-glutamate + tRNA(Glu) <-> diphosphate(3-) + AMP + L-glutamyl-tRNA(Glu) | intracellular | 6.1.1.17, 6.1.1.24 | Pogu_0876 | -
MNXR59559_i: Glu-tRNA(Gln):L-glutamine amido-ligase(ADP-forming) | H2O + ATP + L-glutamine zwitterion + L-glutamyl-tRNA(Glu) <-> 2 H(+) + ADP + L-glutamate + Gln-tRNA(Gln) + phosphate | intracellular | 6.3.5.7 | Pogu_0834 or Pogu_1613 or Pogu_1713 | -
MNXR36000_i: Asp-tRNA(Asn):L-glutamine amido-ligase (ADP-forming) | H2O + ATP + L-glutamine zwitterion + L-aspartyl-tRNA(Asn) <-> 2 H(+) + ADP + L-glutamate + Asn-tRNA(Asn) + phosphate | intracellular | 6.3.5.6 | Pogu_1713 | -
MNXR48605_i: L-Asparagine:tRNA(Asn) ligase (AMP-forming) | H(+) + diphosphate(3-) + AMP + Asn-tRNA(Asn) <-> L-asparagine zwitterion + ATP + tRNA(Asn) | intracellular | 6.1.1.22 | Pogu_0872 or Pogu_1176 | -
MNXR48610_i: L-Isoleucine:tRNA(Ile) ligase (AMP-forming) | H(+) + diphosphate(3-) + AMP + L-isoleucyl-tRNA(Ile) <-> L-isoleucine zwitterion + ATP + tRNA(Ile) | intracellular | 6.1.1.5 | Pogu_0129 | -
MNXR48609_i: L-Histidine:tRNA(His) ligase (AMP-forming) | H(+) + diphosphate(3-) + AMP + L-histidyl-tRNA(His) <-> L-histidine zwitterion + ATP + tRNA(His) | intracellular | 6.1.1.21 | Pogu_1698 | -
MNXR48614_i: L-Phenylalanine:tRNA(Ala) ligase (AMP-forming) | H(+) + diphosphate(3-) + AMP + L-phenylalanyl-tRNA(Phe) <-> ATP + tRNA(Phe) + L-phenylalanine | intracellular | 6.1.1.20 | Pogu_0294 or Pogu_2000 | -
MNXR48603_i: L-Arginine:tRNA(Arg) ligase (AMP-forming) | 2 H(+) + diphosphate(3-) + AMP + Arg-tRNA(Arg) <-> ATP + L-argininium(1+) + tRNA(Arg) | intracellular | 6.1.1.19 | Pogu_0375 | -
MNXR48608_i: glycine:tRNA(Gly) ligase (AMP-forming) | H(+) + diphosphate(3-) + AMP + glycyl-tRNA(Gly) <-> glycine + ATP + tRNA(Gly) | intracellular | 6.1.1.14 | Pogu_0309 | -
MNXR55086_i: L-Aspartate:tRNA(Asp) ligase (AMP-forming) | ATP + L-aspartate(1-) + tRNA(Asp) <-> diphosphate(3-) + AMP + L-aspartyl-tRNA(Asn) | intracellular | 6.1.1.12, 6.1.1.23 | Pogu_2516 | -
MNXR48615_i: L-Serine:tRNA(Ser) ligase (AMP-forming) | H(+) + diphosphate(3-) + AMP + L-seryl-tRNA(Ser) <-> ATP + L-serine + tRNA(Ser) | intracellular | 6.1.1.11 | Pogu_0471 | -
MNXR60695_i: L-serine:tRNASec ligase (AMP-forming) | H(+) + ATP + L-serine + tRNA(Sec) <-> diphosphate(3-) + AMP + L-seryl-tRNA(Sec) | intracellular | 6.1.1.11 | Pogu_0471 | -
MNXR48613_i: L-Methionine:tRNAMet ligase (AMP-forming) | H(+) + diphosphate(3-) + AMP + Met-tRNA(Met) <-> ATP + L-methionine zwitterion + tRNA(Met) | intracellular | 6.1.1.10 | Pogu_0898 | -
MNXR50045_i: L-Valine:tRNAVal ligase (AMP-forming) | H(+) + diphosphate(3-) + AMP + L-valyl-tRNA(Val) <-> L-valine zwitterion + ATP + tRNA(Val) | intracellular | 6.1.1.9 | Pogu_0709 | -
MNXR39686_i: L-Alanine:tRNA(Ala) ligase (AMP-forming) | H(+) + diphosphate(3-) + AMP + Ala-tRNA(Ala) <-> ATP + L-alanine zwitterion + tRNA(Ala) | intracellular | 6.1.1.7 | Pogu_2635 | -
MNXR55679_i: L-Lysine:tRNALys ligase (AMP-forming) | H(+) + ATP + L-lysinium(1+) + MNXM95609 <-> diphosphate(3-) + AMP + L-lysyl-tRNA(Lys) | intracellular | 6.1.1.6 | Pogu_1635 | -
MNXR48611_i: L-Leucine:tRNA(Leu) ligase (AMP-forming) | H(+) + diphosphate(3-) + AMP + Leu-tRNA(Leu) <-> L-leucine zwitterion + ATP + tRNA(Leu) | intracellular | 6.1.1.4 | Pogu_2201 | -
MNXR48616_i: L-Threonine:tRNA(Thr) ligase (AMP-forming) | H(+) + diphosphate(3-) + AMP + L-threonyl-tRNA(Thr) <-> L-threonine zwitterion + ATP + tRNA(Thr) | intracellular | 6.1.1.3 | Pogu_1597 | -
MNXR48617_i: L-Tryptophan -tRNA(Trp) ligase (AMP-forming) | H(+) + diphosphate(3-) + AMP + L-tryptophyl-tRNA(Trp) <-> ATP + tRNA(Trp) + L-tryptophan zwitterion | intracellular | 6.1.1.2 | Pogu_0551 | -
MNXR39679_i: L-Tyrosine:tRNA(Tyr) ligase (AMP-forming) | H(+) + diphosphate(3-) + AMP + L-tyrosyl-tRNA(Tyr) <-> ATP + L-tyrosine zwitterion + tRNA(Tyr) | intracellular | 6.1.1.1 | Pogu_2578 or Pogu_2779 | -
MNXR39691_i: L-proline:tRNA(Pro) ligase (AMP-forming) | H(+) + diphosphate(3-) + AMP + L-prolyl-tRNA(Pro) <-> L-proline + ATP + tRNA(Pro) | intracellular | 6.1.1.15 | Pogu_1529 | -

Genes: Pogu_0876, Pogu_0129, Pogu_0872, Pogu_1176, Pogu_1698, Pogu_0294, Pogu_2000, Pogu_0375, Pogu_2425, Pogu_0309, Pogu_2516, Pogu_0471, Pogu_0898, Pogu_0709, Pogu_2635, Pogu_1635, Pogu_2201, Pogu_1597, Pogu_0551, Pogu_2578, Pogu_2779, Pogu_1529, Pogu_0834, Pogu_1613, Pogu_1713